Organism: Escherichia coli O139:H28 str. E24377A. Proteins placed by automatic annotation (unreviewed entries).

Other members. Genes: mdoH (EcE24377A_1170, A7ZKF3)

Pathway: osmoregulated periplasmic glucan (OPG) biosynthesis (glycan metabolism) in Escherichia coli O139:H28 str. E24377A.
